Organism: Thermaerobacillus caldiproteolyticus. Proteins placed by automatic annotation (unreviewed entries).

Other members. Genes: lspA (HNR31_000834, A0A7V9Z4U8)

Pathway: lipoprotein biosynthesis (signal peptide cleavage) (protein modification) in Thermaerobacillus caldiproteolyticus.
